Heme O biosynthesis in Mycolicibacterium helvum

Class: Porphyrin-containing compound metabolism. Proteins placed by automatic annotation (unreviewed entries).

Sub-pathway: heme O from protoheme
Step 1 of 1: heme o synthase (EC 2.5.1.141). Genes: ctaB (MHEL_48620, A0A7I7TDU4)
  heme b + (2E,6E)-farnesyl diphosphate + H2O = Fe(II)-heme o + diphosphate [RHEA:28070]
